A KEGG organism pathway
Organism: Streptomyces mirabilis (Prokaryotes > Bacteria > Actinomycetota > Streptomyces)
The steps and any description are KEGG's general ones. This genome's genes are matched to them by orthology.
Only part of this genome's gene assignments is listed here.

Reactions:
L-Tyrosine => L-Tyrosyl-tRNA(Tyr). ATP + L-Tyrosine + tRNA(Tyr) <=> AMP + Diphosphate + L-Tyrosyl-tRNA(Tyr) (R02918, EC 6.1.1.1). Catalysed by tyrosyl-tRNA synthetase: SMIR_30290.
L-Alanine => L-Alanyl-tRNA. ATP + L-Alanine + tRNA(Ala) <=> AMP + Diphosphate + L-Alanyl-tRNA (R03038, EC 6.1.1.7). Catalysed by alanyl-tRNA synthetase: alaS (SMIR_32460).
L-Arginine => L-Arginyl-tRNA(Arg). ATP + L-Arginine + tRNA(Arg) <=> AMP + Diphosphate + L-Arginyl-tRNA(Arg) (R03646, EC 6.1.1.19). Catalysed by arginyl-tRNA synthetase: SMIR_10995, argS (SMIR_15725).
L-Asparaginyl-tRNA(Asn) => L-Aspartyl-tRNA(Asn). L-Asparaginyl-tRNA(Asn) + L-Glutamate + Orthophosphate + ADP <=> L-Aspartyl-tRNA(Asn) + L-Glutamine + ATP + H2O (R04212, EC 6.3.5.6). Catalysed by aspartyl-tRNA(Asn)/glutamyl-tRNA(Gln) amidotransferase subunit A: gatA (SMIR_10110), SMIR_24080; aspartyl-tRNA(Asn)/glutamyl-tRNA(Gln) amidotransferase subunit B: gatB (SMIR_10100); aspartyl-tRNA(Asn)/glutamyl-tRNA(Gln) amidotransferase subunit C: gatC (SMIR_10115).
L-Cysteine => L-Cysteinyl-tRNA(Cys). ATP + L-Cysteine + tRNA(Cys) <=> AMP + Diphosphate + L-Cysteinyl-tRNA(Cys) (R03650, EC 6.1.1.16). Catalysed by cysteinyl-tRNA synthetase: cysS (SMIR_20400).
Glutaminyl-tRNA => L-Glutamyl-tRNA(Gln). Glutaminyl-tRNA + L-Glutamate + Orthophosphate + ADP <=> L-Glutamyl-tRNA(Gln) + L-Glutamine + ATP + H2O (R03905, EC 6.3.5.7). Catalysed by aspartyl-tRNA(Asn)/glutamyl-tRNA(Gln) amidotransferase subunit A: gatA, SMIR_24080; aspartyl-tRNA(Asn)/glutamyl-tRNA(Gln) amidotransferase subunit B: gatB; aspartyl-tRNA(Asn)/glutamyl-tRNA(Gln) amidotransferase subunit C: gatC.
Glycine => Glycyl-tRNA(Gly). ATP + Glycine + tRNA(Gly) <=> AMP + Diphosphate + Glycyl-tRNA(Gly) (R03654, EC 6.1.1.14). Catalysed by glycyl-tRNA synthetase: SMIR_26020; glycyl-tRNA synthetase: SMIR_05275.
L-Histidine => L-Histidyl-tRNA(His). ATP + L-Histidine + tRNA(His) <=> AMP + Diphosphate + L-Histidyl-tRNA(His) (R03655, EC 6.1.1.21). Catalysed by histidyl-tRNA synthetase: SMIR_32405.
L-Isoleucine => L-Isoleucyl-tRNA(Ile). ATP + L-Isoleucine + tRNA(Ile) <=> AMP + Diphosphate + L-Isoleucyl-tRNA(Ile) (R03656, EC 6.1.1.5). Catalysed by isoleucyl-tRNA synthetase: SMIR_28580.
L-Leucine => L-Leucyl-tRNA. ATP + L-Leucine + tRNA(Leu) <=> AMP + Diphosphate + L-Leucyl-tRNA (R03657, EC 6.1.1.4). Catalysed by leucyl-tRNA synthetase: leuS (SMIR_25610).
L-Lysine => L-Lysyl-tRNA. ATP + L-Lysine + tRNA(Lys) <=> AMP + Diphosphate + L-Lysyl-tRNA (R03658, EC 6.1.1.6). Catalysed by lysyl-tRNA synthetase, class I: SMIR_15720.
L-Methionine => L-Methionyl-tRNA. ATP + L-Methionine + tRNA(Met) <=> AMP + Diphosphate + L-Methionyl-tRNA (R03659, EC 6.1.1.10). Catalysed by methionyl-tRNA synthetase: SMIR_17940.
L-Methionyl-tRNA + 10-Formyltetrahydrofolate <=> Tetrahydrofolate + N-Formylmethionyl-tRNA (R03940, EC 2.1.2.9). Catalysed by methionyl-tRNA formyltransferase: fmt (SMIR_32595).
L-Phenylalanine => L-Phenylalanyl-tRNA(Phe). ATP + L-Phenylalanine + tRNA(Phe) <=> AMP + Diphosphate + L-Phenylalanyl-tRNA(Phe) (R03660, EC 6.1.1.20). Catalysed by phenylalanyl-tRNA synthetase alpha chain: pheS (SMIR_31750); phenylalanyl-tRNA synthetase beta chain: SMIR_31755.
L-Proline => L-Prolyl-tRNA(Pro). ATP + L-Proline + tRNA(Pro) <=> AMP + Diphosphate + L-Prolyl-tRNA(Pro) (R03661, EC 6.1.1.15). Catalysed by prolyl-tRNA synthetase: SMIR_08985, proS (SMIR_09490).
L-Serine => L-Seryl-tRNA(Ser). ATP + L-Serine + tRNA(Ser) <=> AMP + Diphosphate + L-Seryl-tRNA(Ser) (R03662, EC 6.1.1.11). Catalysed by seryl-tRNA synthetase: serS (SMIR_18935).
L-Threonine => L-Threonyl-tRNA(Thr). ATP + L-Threonine + tRNA(Thr) <=> AMP + Diphosphate + L-Threonyl-tRNA(Thr) (R03663, EC 6.1.1.3). Catalysed by threonyl-tRNA synthetase: thrS (SMIR_07360), SMIR_32285.
L-Tryptophan => L-Tryptophanyl-tRNA(Trp). ATP + L-Tryptophan + tRNA(Trp) <=> AMP + Diphosphate + L-Tryptophanyl-tRNA(Trp) (R03664, EC 6.1.1.2). Catalysed by tryptophanyl-tRNA synthetase: trpS (SMIR_13750), trpS (SMIR_15865).
L-Valine => L-Valyl-tRNA(Val). ATP + L-Valine + tRNA(Val) <=> AMP + Diphosphate + L-Valyl-tRNA(Val) (R03665, EC 6.1.1.9). Catalysed by valyl-tRNA synthetase: SMIR_25310.
L-Aspartate => L-Aspartyl-tRNA(Asp). tRNA(Asp) + L-Aspartate + ATP <=> L-Aspartyl-tRNA(Asp) + Diphosphate + AMP (R05577, EC 6.1.1.12). Catalysed by aspartyl-tRNA synthetase: aspS (SMIR_17980).
L-Glutamate => L-Glutamyl-tRNA(Glu). tRNA(Glu) + L-Glutamate + ATP <=> L-Glutamyl-tRNA(Glu) + Diphosphate + AMP (R05578, EC 6.1.1.17). Catalysed by glutamyl-tRNA synthetase: SMIR_09760.
L-Serine => L-Seryl-tRNA(Sec). ATP + L-Serine + tRNA(Sec) <=> AMP + Diphosphate + L-Seryl-tRNA(Sec) (R08218, EC 6.1.1.11). Catalysed by seryl-tRNA synthetase: serS.

Other genes on the map:
SMIR_21945: tRNA-Ala [K14218]
SMIR_32170: tRNA-Cys [K14222]
SMIR_24230: tRNA His [K14226]
SMIR_18530: tRNA Ile [K14227]
SMIR_42880: tRNA-Met [K14230]
SMIR_19620: tRNA Phe [K14231]
SMIR_01135: tRNA-Trp [K14235]
SMIR_14895: tRNA Tyr [K14236]

This pathway is Aminoacyl-tRNA biosynthesis - Streptomyces mirabilis.
KEGG pathway smib00970
Class: Genetic Information Processing > Translation
